LOC104814369 targets
Tarenaya hassleriana, PlantRegMap

Product: heat stress transcription factor B-2b
Method: promoter scan with the factor's binding motif, no further support

Genes with the motif in their promoter (431):
LOC104802753 LOC104816039 LOC104812106 LOC104824685 LOC104820151 LOC104812363 LOC104824951 LOC104804917 LOC104804603 LOC104813118 LOC104803681 LOC104801330 LOC104820014 LOC104801179 LOC104805454 LOC104802011 LOC104825062 LOC104806734 LOC104802852 LOC104803833 LOC104819408 LOC104814572 LOC104803350 LOC104816257 LOC104820299
LOC104818861 LOC104805381 LOC104810761 LOC104816322 LOC104813417 LOC104815541 LOC104809190 LOC104818075 LOC104825597 LOC104801995 LOC104801495 LOC104810546 LOC104804183 LOC104804957 LOC104803484 LOC104806987 LOC104807192 LOC104817281 TRNAP-AGG LOC104807904 LOC104807035 LOC104823924 LOC104816893 LOC104816017 LOC104826324
LOC104798373 LOC104820639 TRNAC-GCA TRNAP-UGG LOC104826084 LOC104825846 LOC104801120 LOC104813445 LOC104818931 LOC104800835 LOC104817525 LOC104827584 LOC104817056 LOC104812858 LOC104813502 LOC104799455 LOC104822082 LOC104809859 LOC104816892 LOC104812517 LOC104808475 LOC104813953 LOC104803855 LOC104816820 LOC104799143
LOC104807496 LOC104809132 LOC104800226 LOC104802772 LOC104814573 LOC104813287 LOC104820247 LOC104826469 LOC104818211 LOC104802937 LOC104824759 LOC104820512 LOC104817475 LOC104816276 LOC104826323 LOC104805504 LOC104827550 LOC104798533 LOC104805241 LOC104816048 LOC104815016 LOC104818798 LOC104801613 LOC104814245 LOC104800433
LOC104815216 LOC104817759 LOC104822439 LOC104817565 LOC104818489 LOC104800673 LOC104823488 LOC104802965 LOC104803258 LOC104804492 LOC104823147 LOC104807487 LOC104808164 LOC104820846 LOC104803058 LOC104825566 LOC104820783 LOC104808638 LOC104816829 LOC104818186 LOC104816941 LOC104824636 LOC104807660 LOC104812942 LOC104811699
LOC104820323 LOC104824076 LOC104808235 LOC104816228 LOC104798473 LOC104823217 LOC104826809 LOC104814611 LOC104818236 LOC104799154 LOC104807162 LOC104811052 LOC104799152 LOC104808659 LOC104805249 LOC104806222 LOC104809699 LOC104805047 LOC104821585 LOC104826339 LOC104801828 LOC104818715 LOC104825892 LOC104826168 LOC104819653
LOC104824832 LOC104805986 LOC104823996 LOC104815996 LOC104821789 LOC104823469 LOC104816350 LOC104820277 LOC104811463 LOC104813441 LOC104802433 LOC104809862 LOC104815647 LOC104822636 LOC104814856 LOC104798858 LOC104808124 LOC104815543 LOC104823968 LOC104822122 LOC104801496 LOC104803499 LOC104805251 LOC104800794 LOC104822627
LOC104805566 LOC104824799 LOC104827078 LOC104803008 LOC104810249 LOC104808189 LOC104814615 LOC104812374 LOC104819179 LOC104806655 LOC104805114 LOC104826649 LOC104803407 LOC104804223 LOC104802321 LOC104804543 LOC104809336 LOC104823922 TRNAH-GUG LOC104817117 LOC104823918 LOC104812371 LOC104803057 LOC104811000 LOC104822939
LOC104815054 LOC104802754 LOC104815021 LOC104824760 LOC104805408 TRNAA-AGC LOC104826468 LOC104827414 LOC104810863 LOC104818842 LOC104810738 LOC104826776 LOC104813036 LOC104817778 LOC104817532 LOC104813219 LOC104818662 LOC104802221 LOC104825913 LOC104824097 LOC104813550 LOC104824246 LOC104826100 LOC104820454 LOC104811339
LOC104823060 LOC104816561 LOC104798837 LOC104805257 LOC104804772 LOC104823014 LOC104801745 LOC104816526 LOC104799970 LOC104799952 LOC104806661 LOC104816044 LOC104817080 LOC104807336 LOC104800126 LOC104822063 LOC104809289 LOC104822976 LOC104826462 LOC104826665 LOC104818663 LOC104817474 LOC104804879 LOC104800965 LOC104811065
LOC104802432 LOC104801899 LOC104822960 LOC104798649 LOC104812066 LOC104825581 LOC104799800 LOC104814281 LOC104808972 LOC104822926 LOC104820514 LOC104822472 LOC104809869 LOC104826902 LOC104825052 LOC104825478 LOC104821581 LOC104803469 LOC104826103 LOC104810530 LOC104808473 LOC104816258 LOC104825170 LOC104799525 LOC104809092
LOC104812777 LOC104802837 LOC104800132 LOC104800385 LOC104822957 LOC104811768 LOC104812103 LOC104827150 LOC104818904 LOC104814197 LOC104806660 LOC104827059 LOC104822792 LOC104819477 LOC104813306 LOC104809124 LOC104816375 LOC104801101 LOC104819233 LOC104810898 LOC104802815 LOC104824784 LOC104822070 LOC104801046 LOC104806497
LOC104817211 LOC104827009 LOC104808476 LOC104813392 LOC104798880 LOC104815728 LOC104826579 LOC104808482 LOC104825823 LOC104817564 LOC104815495 LOC104821689 LOC104823256 LOC104806761 LOC104806657 LOC104827060 LOC104823885 LOC104802609 LOC104815645 LOC104799805 LOC104810207 LOC104826543 LOC104819828 LOC104825971 LOC104802103
LOC104822700 LOC104803839 LOC104799815 LOC104816690 LOC104801226 LOC104824007 LOC104802322 LOC104814184 LOC104805379 LOC104823577 LOC104823735 LOC104813028 LOC104800526 LOC104799855 LOC104817166 LOC104820764 LOC104811700 LOC104826312 LOC104801596 LOC104821367 LOC104820246 LOC104819377 LOC104824019 LOC104813225 LOC104807740
LOC104817977 LOC104824009 LOC104814751 LOC104798857 LOC104810119 LOC104824338 LOC104804515 LOC104811843 LOC104820364 LOC104806755 LOC104816484 LOC104814054 LOC104798556 LOC104826726 LOC104798475 LOC104801559 LOC104807350 LOC104826307 LOC104822637 LOC104825764 LOC104817555 LOC104802107 LOC104807208 LOC104825679 LOC104814624
LOC104803799 LOC104816127 LOC104799074 LOC104813215 LOC104801607 LOC104825644 LOC104809559 LOC104803472 LOC104801498 LOC104825839 LOC104801619 LOC104804452 LOC104817618 LOC104819116 LOC104819032 LOC104806824 LOC104816027 LOC104816545 LOC104822413 LOC104799844 LOC104802816 LOC104800281 LOC104803413 LOC104815022 LOC104820453
LOC104823942 LOC104813808 LOC104824628 LOC104820015 LOC104799347 LOC104804455 LOC104823907 LOC104805938 LOC104826261 LOC104809934 LOC104818596 LOC104816450 LOC104817556 LOC104824681 LOC104810905 LOC104811039 LOC104815413 TRNAV-AAC LOC104820784 LOC104815135 LOC104809439 LOC104808013 LOC104821514 LOC104811551 LOC104823623
LOC104812099 LOC104812593 LOC104825842 LOC104809883 LOC104820807 LOC104800377
